Purine nucleoside salvage in Aquiluna borgnonia

Class: Purine metabolism. Proteins placed by automatic annotation (unreviewed entries).

Member: purine-nucleoside phosphorylase (EC 2.4.2.1). Genes: HRU87_01260 (A0A7D4PY86)
  a purine 2'-deoxy-D-ribonucleoside + phosphate = a purine nucleobase + 2-deoxy-alpha-D-ribose 1-phosphate [RHEA:36431]
